A KEGG organism pathway
Organism: Roseomonas sp. FDAARGOS_362 (Prokaryotes > Bacteria > Alphaproteobacteria > Roseomonas)
The steps and any description are KEGG's general ones. This genome's genes are matched to them by orthology.

[Reactions]
* Chloroacetaldehyde => Chloroacetic acid. Chloroacetaldehyde + NAD+ + H2O <=> Chloroacetic acid + NADH + H+ (R05286, EC 1.2.1.3). Catalysed by aldehyde dehydrogenase (NAD+): CTJ15_14995.
* Chloroacetic acid => Glycolate. Chloroacetic acid + H2O <=> Glycolate + Hydrochloric acid (R05287, EC 3.8.1.2, 3.8.1.3). Catalysed by 2-haloacid dehalogenase: CTJ15_01475, CTJ15_16990, CTJ15_08120; haloacetate dehalogenase: CTJ15_12050.
* trans-3-Chloro-2-propene-1-ol => trans-3-Chloroallyl aldehyde. trans-3-Chloro-2-propene-1-ol + NAD+ <=> trans-3-Chloroallyl aldehyde + NADH + H+ (R05233, EC 1.1.1.1). Catalysed by S-(hydroxymethyl)glutathione dehydrogenase / alcohol dehydrogenase: CTJ15_10805; alcohol dehydrogenase, propanol-preferring: CTJ15_19115.
* trans-3-Chloroallyl aldehyde => trans-3-Chloroacrylic acid. trans-3-Chloroallyl aldehyde + H2O <=> trans-3-Chloroacrylic acid + 2 H+ (R05237, EC 1.2.1.3). Catalysed by aldehyde dehydrogenase (NAD+): CTJ15_14995.
* cis-3-Chloro-2-propene-1-ol => cis-3-Chloroallyl aldehyde. cis-3-Chloro-2-propene-1-ol + NAD+ <=> cis-3-Chloroallyl aldehyde + NADH + H+ (R05234, EC 1.1.1.1). Catalysed by S-(hydroxymethyl)glutathione dehydrogenase / alcohol dehydrogenase: CTJ15_10805; alcohol dehydrogenase, propanol-preferring: CTJ15_19115.
* cis-3-Chloroallyl aldehyde => cis-3-Chloroacrylic acid. cis-3-Chloroallyl aldehyde + H2O <=> cis-3-Chloroacrylic acid + 2 H+ (R05238, EC 1.2.1.3). Catalysed by aldehyde dehydrogenase (NAD+): CTJ15_14995.

This pathway is Chloroalkane and chloroalkene degradation - Roseomonas sp. FDAARGOS_362.
KEGG pathway ros00625
Class: Metabolism > Xenobiotics biodegradation and metabolism
